# Protein export - Shewanella psychropiezotolerans
KEGG pathway spsh03060
Organism: Shewanella psychropiezotolerans (Prokaryotes > Bacteria > other Gammaproteobacteria > Shewanella)
The steps and any description are KEGG's general ones. This genome's genes are matched to them by orthology.
Only part of this genome's gene assignments is listed here.
Class: Genetic Information Processing > Folding, sorting and degradation

[Genes]
* ffs (FM037_18925): signal recognition particle 4.5S RNA [K01983]
* secA (FM037_26115): preprotein translocase subunit SecA [K03070; EC 7.4.2.8]
* secB (FM037_27960): protein-export chaperone SecB [K03071]
* secD (FM037_10525): protein translocase subunit SecD [K03072]
* secE (FM037_26905): preprotein translocase subunit SecE [K03073]
* secF (FM037_06775): protein translocase subunit SecF [K03074]
* secF (FM037_10530): protein translocase subunit SecF [K03074]
* secG (FM037_06810): preprotein translocase subunit SecG [K03075]
* secY (FM037_26740): preprotein translocase subunit SecY [K03076]
* lepB (FM037_21665): signal peptidase I [K03100; EC 3.4.21.89]
* FM037_21395: lipoprotein signal peptidase [K03101; EC 3.4.23.36]
* FM037_21590: signal recognition particle protein [K03106; EC 3.6.5.4]
* ftsY (FM037_01195): signal recognition particle-docking protein FtsY [K03110]
* tatA (FM037_24870): twin-arginine translocase TatA\/TatE family subunit [K03116]
* tatB (FM037_24875): Sec-independent protein translocase subunit TatB [K03117]
* tatC (FM037_24880): twin-arginine translocase subunit TatC [K03118]
* yajC (FM037_10520): preprotein translocase subunit YajC [K03210]
* yidC (FM037_28340): membrane protein insertase YidC [K03217]
